NAD biosynthesis in Thiohalobacter thiocyanaticus FOKN1

Genome GCF_002356355.1 (Gammaproteobacteria); 6 of 9 orthologous groups present.

- NadB, Aspartate oxidase (COG0029; EC 1.4.3.16): CFK21_RS05185 (WP_096365422.1, 544 aa)
- NadA, Quinolinate synthase (COG0379; EC 2.5.1.72): CFK21_RS09195 (WP_231971489.1, 371 aa)
- NadC, Nicotinate-nucleotide pyrophosphorylase (COG0157; EC 2.4.2.19): CFK21_RS04630 (WP_096365231.1, 278 aa)
- NadD, Nicotinate mononucleotide adenylyltransferase (COG1057; EC 2.7.7.18): CFK21_RS04860 (WP_096365312.1, 207 aa)
- NadE, NAD+ synthase (COG0171; EC 6.3.1.5): CFK21_RS12870 (WP_096367035.1, 550 aa)
- PncC, Nicotinamide mononucleotide deamidase (COG1546; EC 3.5.1.42): CFK21_RS11870 (WP_096366856.1, 171 aa)
Not found in this genome: PncB (COG1488), NadR (COG1056), NadR3 (COG3172)
